Glycine, serine, alanine, and threonine metabolism in Cellulomonas bogoriensis 69B4 DSM 16987
Subsystem of EMBL GEMs Cellulomonas bogoriensis 69B4 DSM 16987, a genome-scale metabolic model of Cellulomonas bogoriensis 69B4 DSM 16987. It holds 3 reactions and 2 genes.
The model file names no subsystems; reactions are grouped by the subsystem or pathway that their identifiers have in BiGG, VMH, KEGG or MetaCyc, so a group may be only a fragment of its pathway.

1. HSDx, EC 1.1.1.3
   L-Homoserine + NAD+ ⇌ L-Aspartate 4-semialdehyde + H+ + NADH  (cytosol)
   Genes: WP_084137034.1

2. L-allo-Threonine Aldolase (THRA2i), EC 4.1.2.5
   L-Allo-threonine → Acetaldehyde + Glycine  (cytosol)
   Genes: WP_035059314.1

3. Threonine aldolase (THRAi), EC 4.1.2.5
   L-Threonine → Acetaldehyde + Glycine  (cytosol)
   Genes: WP_035059314.1